Organism: Daucus carota
Source: MapMan bin assignment (PLAZA 5.0)

Arsenate reductase (1):
DCAR_017669

Arsenate reductase (3):
DCAR_016597, DCAR_011532, DCAR_016598

Glutathione-mediated detoxification (4):
DCAR_019151, DCAR_017719, DCAR_018501, DCAR_012564

Vacuolar sequestration (3):
DCAR_004808 DCAR_004810 DCAR_007856

MapMan bin: External stimuli response > toxic compounds > arsenic
Identifier: 26.7.2
Parent bin: External stimuli response > toxic compounds
Child terms with annotated genes: External stimuli response > toxic compounds > arsenic > arsenate reductase (ACR2) (1); External stimuli response > toxic compounds > arsenic > arsenate reductase (HAC) (3); External stimuli response > toxic compounds > arsenic > glutathione-mediated detoxification (4); External stimuli response > toxic compounds > arsenic > vacuolar sequestration (3)
